One subsystem of 1547448.3 (emmamglass/ProbioticsAndWomensHealth), a genome-scale metabolic model of Arachnia rubra: 3 reactions and 1 gene.
The model file names no subsystems; reactions are grouped by the subsystem or pathway that their identifiers have in BiGG, VMH, KEGG or MetaCyc, so a group may be only a fragment of its pathway.
Gene identifiers with a prefix, such as boz:DBV39_08730, appear to be sequence matches in KEGG and can belong to other species.

- Myristoyl-CoA + O2 -> H2O2 + (2E)-Tetradecenoyl-CoA in the cytosol. Acyl-Coa Oxidase (EC 1.3.3.6), encoded by boz:DBV39_08730.
- O2 + Palmitoyl-CoA -> H2O2 + (2E)-Hexadecenoyl-CoA in the cytosol. Acyl-Coa Oxidase (EC 1.3.3.6), encoded by boz:DBV39_08730.
- Hexanoyl-CoA + O2 -> H2O2 + (2E)-Hexenoyl-CoA in the cytosol. Acyl-Coa Oxidase (EC 1.3.3.6), encoded by boz:DBV39_08730.

Subsystem: fatty acid beta-oxidation II (peroxisome)